Pathway: Glycerophospholipid metabolism - Streptomyces xanthii
KEGG pathway sxn00564
Organism: Streptomyces xanthii (Prokaryotes > Bacteria > Actinomycetota > Streptomyces)
The steps and any description are KEGG's general ones. This genome's genes are matched to them by orthology.
Class: Metabolism > Lipid metabolism

Phosphatidylethanolamine (PE) biosynthesis, PA => PS => PE (module M00093, complete in this genome):
(1) Phosphatidate => CDP-diacylglycerol. CTP + Phosphatidate <=> Diphosphate + CDP-diacylglycerol (R01799, EC 2.7.7.41). Catalysed by phosphatidate cytidylyltransferase: IAG42_04030, IAG42_09540, IAG42_10190.
(2) CDP-diacylglycerol => Phosphatidylserine. CDP-diacylglycerol + L-Serine <=> CMP + Phosphatidylserine (R01800, EC 2.7.8.8). Catalysed by CDP-diacylglycerol---serine O-phosphatidyltransferase: pssA (IAG42_06430).
(3) Phosphatidylserine => Phosphatidylethanolamine. Phosphatidylserine <=> Phosphatidylethanolamine + CO2 (R02055, EC 4.1.1.65). Catalysed by phosphatidylserine decarboxylase: IAG42_06425.

Further reactions:
  1,2-Diacyl-sn-glycerol => Phosphatidate. ATP + 1,2-Diacyl-sn-glycerol <=> ADP + Phosphatidate (R02240, EC 2.7.1.107). Catalysed by diacylglycerol kinase (ATP): IAG42_28950.
  Phosphatidylcholine => Choline phosphate + 1,2-Diacyl-sn-glycerol. Phosphatidylcholine + H2O <=> 1,2-Diacyl-sn-glycerol + Choline phosphate (R01312, EC 3.1.4.3). Catalysed by phospholipase C: IAG42_05655, IAG42_10310.
  sn-Glycero-3-phosphocholine => sn-Glycerol 3-phosphate + Choline. sn-Glycero-3-phosphocholine + H2O <=> Choline + sn-Glycerol 3-phosphate (R01030, EC 3.1.4.46). Catalysed by glycerophosphoryl diester phosphodiesterase: IAG42_17350, IAG42_27065, IAG42_29275, IAG42_29990, IAG42_31685.
  sn-Glycerol 3-phosphate <=> Glycerone phosphate. sn-Glycerol 3-phosphate + NAD+ <=> Glycerone phosphate + NADH + H+ (R00842, EC 1.1.1.94). Catalysed by glycerol-3-phosphate dehydrogenase (NAD(P)+): IAG42_09840.
  1-Acyl-sn-glycerol 3-phosphate => Phosphatidate. Phosphatidate + CoA <=> 1-Acyl-sn-glycerol 3-phosphate + Acyl-CoA (R02241, EC 2.3.1.51). Catalysed by 1-acyl-sn-glycerol-3-phosphate acyltransferase: IAG42_10195, IAG42_26010, IAG42_28075, IAG42_29270, IAG42_30850.
  Glycerone phosphate => sn-Glycerol 1-phosphate. sn-Glycerol 1-phosphate + NAD+ <=> Glycerone phosphate + NADH + H+ (R05679, EC 1.1.1.261). Catalysed by glycerol-1-phosphate dehydrogenase [NAD(P)+]: IAG42_05365.
  Glycerone phosphate => sn-Glycerol 1-phosphate. sn-Glycerol 1-phosphate + NADP+ <=> Glycerone phosphate + NADPH + H+ (R05680, EC 1.1.1.261). Catalysed by glycerol-1-phosphate dehydrogenase [NAD(P)+]: IAG42_05365.
  sn-Glycerol 3-phosphate <=> Glycerone phosphate. sn-Glycerol 3-phosphate + NADP+ <=> Glycerone phosphate + NADPH + H+ (R00844, EC 1.1.1.94). Catalysed by glycerol-3-phosphate dehydrogenase (NAD(P)+): IAG42_09840.
  sn-Glycerol 3-phosphate <=> Glycerone phosphate. sn-Glycerol 3-phosphate + FAD <=> Glycerone phosphate + FADH2 (R00848, EC 1.1.5.3). Catalysed by glycerol-3-phosphate dehydrogenase: IAG42_13910, IAG42_28795.
  Phosphatidylethanolamine => Ethanolamine phosphate + 1,2-Diacyl-sn-glycerol. Phosphatidylethanolamine + H2O <=> 1,2-Diacyl-sn-glycerol + Ethanolamine phosphate (R02052, EC 3.1.4.3). Catalysed by phospholipase C: IAG42_05655, IAG42_10310.
  sn-Glycero-3-phosphoethanolamine => Ethanolamine + sn-Glycerol 3-phosphate. sn-Glycero-3-phosphoethanolamine + H2O <=> Ethanolamine + sn-Glycerol 3-phosphate (R01470, EC 3.1.4.46). Catalysed by glycerophosphoryl diester phosphodiesterase: IAG42_17350, IAG42_27065, IAG42_29275, IAG42_29990, IAG42_31685.
  Phosphatidylglycerol => 1,2-Diacyl-sn-glycerol + 1,2-Diacyl-sn-glycerol. Phosphatidylglycerol + H2O <=> 1,2-Diacyl-sn-glycerol + sn-Glycerol 3-phosphate (R02027, EC 3.1.4.3). Catalysed by phospholipase C: IAG42_05655, IAG42_10310.
  CDP-diacylglycerol + Phosphatidylglycerol => Cardiolipin. Phosphatidylglycerol + CDP-diacylglycerol <=> Cardiolipin + CMP (R02030, EC 2.7.8.41). Catalysed by cardiolipin synthase (CMP-forming): IAG42_30170.

Compounds on the reference map, across all species:
Acyl-CoA; L-Serine; Acetaldehyde; sn-Glycerol 3-phosphate; Glycerone phosphate; Choline; Phosphatidylcholine; Ethanolamine; CDP-diacylglycerol; CDP-choline; Phosphatidylglycerol; Ethanolamine phosphate; Phosphatidylethanolamine; Phosphatidate; CDP-glycerol; CDP-ethanolamine; Choline phosphate; sn-Glycerol 1-phosphate; 1,2-Diacyl-sn-glycerol; sn-Glycero-3-phosphocholine; 1-Acyl-sn-glycerol 3-phosphate; 1-Phosphatidyl-D-myo-inositol; N-Methylethanolamine phosphate; sn-Glycero-3-phosphoethanolamine; Phosphatidyl-N-methylethanolamine; Acetylcholine; Phosphatidylserine; Acylglycerone phosphate; 1-Acylglycerophosphoinositol; L-Serine-phosphoethanolamine; Phosphatidylglycerophosphate; 2-Acyl-sn-glycerol 3-phosphate; 1-Acyl-sn-glycero-3-phosphocholine; 2-Acyl-sn-glycero-3-phosphocholine; Phosphatidyl-N-dimethylethanolamine; 1-Acyl-sn-glycero-3-phosphoethanolamine; 3-(O-Geranylgeranyl)-sn-glycerol 1-phosphate; 2,3-Bis-(O-geranylgeranyl)-sn-glycerol 1-phosphate; 2-Acyl-sn-glycero-3-phosphoethanolamine; 2-Acyl-sn-glycero-3-phosphoserine; Aminoacyl-phosphatidylglycerol; Cardiolipin; Triethanolamine; Diethanolamine; Phosphodimethylethanolamine; CDP-2,3-bis-(O-geranylgeranyl)-sn-glycerol; 1-Acyl-sn-glycero-3-phosphoserine; 1-Acyl-sn-glycero-3-phosphoglycerol; Monolysocardiolipin; Diacylglycerylhomoserine; Diacylglyceryl-N,N,N-trimethylhomoserine; 2,3-Bis-(O-geranylgeranyl)-sn-glycero-1-phospho-L-serine; 2,3-Bis-(O-phytanyl)-sn-glycerol 1-phosphate; Heptaprenylglyceryl phosphate; Heptaprenylglycerol; Diacetylheptaprenylglycerol

Modules complete in this genome:
  Phosphatidylethanolamine (PE) biosynthesis, PA => PS => PE (M00093)

Related pathways:
  Glycolysis / Gluconeogenesis; Glycine, serine and threonine metabolism; Glycerolipid metabolism; Inositol phosphate metabolism; Pyruvate metabolism
